Path2Models BMID000000141464: Glutathione metabolism
Organism: Arabidopsis lyrata subsp. lyrata
23 reactions and 97 genes.
The model assigns no subsystems; reactions are grouped by the KEGG pathway of their KEGG reaction, so a group may be only a fragment of its pathway. Arrows are two-way because the pipeline did not curate directions.

1. 6-phospho-D-gluconate:NADP+ 2-oxidoreductase (decarboxylating) (MNXR2793_i), EC 1.1.1.-, 1.1.1.44
   CO(2) + D-ribulose 5-phosphate(2-) + NADPH <=> 6-phosphonatooxy-D-gluconate + NADP(+)  (intracellular)
   Genes: LOC9318292 [ARALYDRAFT_477469] or LOC9304654 [ARALYDRAFT_493822] or LOC9323978 [ARALYDRAFT_893012]

2. D-glucose-6-phosphate:NADP+ 1-oxidoreductase (MNXR2456_i), EC 1.1.1.49
   H(+) + 6-O-phosphono-D-glucono-1,5-lactone + NADPH <=> NADP(+) + beta-D-glucose 6-phosphate(2-)  (intracellular)
   Genes: LOC9313103 [ARALYDRAFT_322854] or LOC9328567 [ARALYDRAFT_471034] or LOC9306520 [ARALYDRAFT_493636] or LOC9326778 [ARALYDRAFT_890245] or LOC9307617 [ARALYDRAFT_909263] or LOC9304711 [ARALYDRAFT_916152]

3. Isocitrate:NADP+ oxidoreductase (decarboxylating) (MNXR31729_i), EC 1.1.1.42
   CO(2) + 2-oxoglutarate + NADPH <=> NADP(+) + isocitrate(3-)  (intracellular)
   Genes: LOC9330628 [ARALYDRAFT_474695] or LOC9323052 [ARALYDRAFT_475696] or LOC9309747 [ARALYDRAFT_488300] or LOC9320108 [ARALYDRAFT_480594] or LOC9307093 [ARALYDRAFT_487101] or LOC9305145 [ARALYDRAFT_491082] or LOC9320824 [ARALYDRAFT_897145] or LOC9303153 [ARALYDRAFT_912853]

4. glutathione:NADP+ oxidoreductase (MNXR2826_i), EC 1.6.4.2, 1.8.1.7
   H(+) + glutathione disulfide(2-) + NADPH <=> NADP(+) + 2 glutathione  (intracellular)
   Genes: LOC9314062 [ARALYDRAFT_485870] or LOC9319546 [ARALYDRAFT_898952]

5. glutathione:hydrogen-peroxide oxidoreductase (MNXR2828_i), EC 1.11.1.9
   hydrogen peroxide + 2 glutathione <=> glutathione disulfide(2-) + 2 H2O  (intracellular)
   Genes: LOC9312774 [ARALYDRAFT_324733] or LOC9322467 [ARALYDRAFT_475007] or LOC9316413 [ARALYDRAFT_484007] or LOC9308674 [ARALYDRAFT_489982] or LOC9316717 [ARALYDRAFT_901118] or LOC9298370 [ARALYDRAFT_920949]

6. glutathione:dehydroascorbate oxidoreductase (MNXR2825_i), EC 1.8.5.1
   ascorbate + glutathione disulfide(2-) <=> L-dehydroascorbate + 2 glutathione  (intracellular)
   Genes: LOC9310099 [ARALYDRAFT_489021] or LOC9330573 [ARALYDRAFT_892557]

7. L-ascorbate:hydrogen-peroxide oxidoreductase (MNXR10312_i), EC 1.11.1.11, 1.11.1.7
   2 H2O + L-dehydroascorbate <=> ascorbate + hydrogen peroxide  (intracellular)
   Genes: LOC9328486 [ARALYDRAFT_470824] or LOC9325208 [ARALYDRAFT_476914] or LOC9318697 [ARALYDRAFT_478284] or LOC9308432 [ARALYDRAFT_489709] or LOC9310603 [ARALYDRAFT_489749] or LOC9303117 [ARALYDRAFT_491040] or LOC9303168 [ARALYDRAFT_491157] or LOC9305354 [ARALYDRAFT_913218]

8. gamma-L-glutamyl-L-cysteine:glycine ligase (ADP-forming) (MNXR2832_i), EC 6.3.2.3
   H(+) + glutathione + ADP + phosphate <=> glycine + ATP + L-gamma-glutamyl-L-cysteinate(1-)  (intracellular)
   Genes: LOC9308343 [ARALYDRAFT_489590]

9. L-glutamate:L-cysteine gamma-ligase (ADP-forming) (MNXR32879_i), EC 6.3.2.2
   H(+) + L-gamma-glutamyl-L-cysteinate(1-) + ADP + phosphate <=> ATP + L-cysteine zwitterion + L-glutamate  (intracellular)
   Genes: LOC9305861 [ARALYDRAFT_492552]

10. L-cysteinylglycine dipeptidase (MNXR718_i), EC 3.4.11.1, 3.4.11.2, 3.4.11.23, 3.4.13.-, 3.4.13.18, 3.4.13.3
   H2O + L-cysteinylglycine <=> glycine + L-cysteine zwitterion  (intracellular)
   Genes: LOC9322452 [ARALYDRAFT_893061] or LOC9316627 [ARALYDRAFT_481277] or LOC9303393 [ARALYDRAFT_913380]

11. R04951 (MNXR15854_i), EC 3.4.11.1, 3.4.11.2, 3.4.11.23, 3.4.13.-
   H2O + R-S-Cysteinylglycine <=> S-alkyl-L-cysteine + glycine  (intracellular)
   Genes: LOC9322452 [ARALYDRAFT_893061] or LOC9316627 [ARALYDRAFT_481277] or LOC9303393 [ARALYDRAFT_913380]

12. (5-Glutamyl)-peptide:amino-acid 5-glutamyltransferase (MNXR48635_i), EC 2.3.2.2
   H2O + R-S-Glutathione <=> H(+) + R-S-Cysteinylglycine + L-glutamate  (intracellular)
   Genes: LOC9304993 [ARALYDRAFT_490743] or LOC9303493 [ARALYDRAFT_491836] or LOC9302945 [ARALYDRAFT_656116]

13. glutathione gamma-glutamylaminopeptidase (MNXR31648_i), EC 2.3.2.2, 3.4.11.4, 3.4.19.13
   H2O + glutathione <=> L-cysteinylglycine + L-glutamate  (intracellular)
   Genes: LOC9304993 [ARALYDRAFT_490743] or LOC9303493 [ARALYDRAFT_491836] or LOC9302945 [ARALYDRAFT_656116]

14. glutathione:L-amino-acid 5-glutamyltransferase (MNXR54737_i), EC 2.3.2.2
   H(+) + an L-amino acid + glutathione <=> 5-L-glutamyl amino acid + L-cysteinylglycine  (intracellular)
   Genes: LOC9304993 [ARALYDRAFT_490743] or LOC9303493 [ARALYDRAFT_491836] or LOC9302945 [ARALYDRAFT_656116]

15. 5-oxo-L-proline amidohydrolase (ATP-hydrolysing) (MNXR33124_i), EC 3.5.2.9
   2 H2O + ATP + 5-oxo-L-prolinate <=> H(+) + ADP + L-glutamate + phosphate  (intracellular)
   Genes: LOC9306641 [ARALYDRAFT_659340]

16. RX:glutathione R-transferase (MNXR51629_i), EC 2.5.1.18
   hexyl group + R-S-Glutathione <=> glutathione + RX  (intracellular)
   Genes: ARALYDRAFT_316741 or LOC9315282 [ARALYDRAFT_320706] or LOC9317116 [ARALYDRAFT_320713] or LOC9317121 [ARALYDRAFT_320719] or ARALYDRAFT_333357 or LOC9328200 [ARALYDRAFT_333621] or LOC9316388 [ARALYDRAFT_346572] or LOC9328198 [ARALYDRAFT_470263] or LOC9328199 [ARALYDRAFT_470264] or LOC9328201 [ARALYDRAFT_470268] or LOC9328624 [ARALYDRAFT_471148] or LOC9329001 [ARALYDRAFT_471920] or LOC9326271 [ARALYDRAFT_471922] or LOC9329416 [ARALYDRAFT_472690] or LOC9330284 [ARALYDRAFT_474117] or LOC9324521 [ARALYDRAFT_475688] or LOC9323612 [ARALYDRAFT_476598] or LOC9325251 [ARALYDRAFT_477001] or LOC9318346 [ARALYDRAFT_477565] or LOC9317113 [ARALYDRAFT_481860] or LOC9317114 [ARALYDRAFT_481861] or LOC9317118 [ARALYDRAFT_481863] or LOC9317120 [ARALYDRAFT_481864] or LOC9317204 [ARALYDRAFT_482003] or LOC9315350 [ARALYDRAFT_482004] or LOC9311248 [ARALYDRAFT_484202] or LOC9312758 [ARALYDRAFT_486776] or LOC9309134 [ARALYDRAFT_487053] or LOC9307824 [ARALYDRAFT_488585] or LOC9308902 [ARALYDRAFT_490313] or LOC9302567 [ARALYDRAFT_496425] or LOC9299186 [ARALYDRAFT_497157] or LOC9320791 [ARALYDRAFT_671724] or LOC9324256 [ARALYDRAFT_675455] or LOC9326270 [ARALYDRAFT_679455] or LOC9329037 [ARALYDRAFT_679540] or LOC9327828 [ARALYDRAFT_682492] or LOC9328625 [ARALYDRAFT_888299] or ARALYDRAFT_895726 or LOC9317117 [ARALYDRAFT_901907] or ARALYDRAFT_901909 or LOC9311693 [ARALYDRAFT_905463] or LOC9312352 [ARALYDRAFT_906920] or LOC9304679 [ARALYDRAFT_916086] or LOC9299179 [ARALYDRAFT_920359]

17. trypanathione:NADP+ oxidoreductase (MNXR15452_i), EC 1.8.1.12
   H(+) + trypanothione disulfide(1+) + NADPH <=> trypanothione(1+) + NADP(+)  (intracellular)
   Genes: LOC9321638 [ARALYDRAFT_479867] or LOC9314640 [ARALYDRAFT_481044] or LOC9313084 [ARALYDRAFT_484491] or LOC9306735 [ARALYDRAFT_916125]

18. 2'-deoxyribonucleoside-diphosphate:trypanothione-disulfide 2'-oxidoreductase (MNXR18054_i), EC 1.17.4.1
   H2O + 2'-deoxyribonucleoside diphosphate + trypanothione disulfide(1+) <=> trypanothione(1+) + ribonucleoside diphosphate  (intracellular)
   Genes: LOC9321638 [ARALYDRAFT_479867] or LOC9314640 [ARALYDRAFT_481044] or LOC9313084 [ARALYDRAFT_484491] or LOC9306735 [ARALYDRAFT_916125]

19. trypanothione:hydroperoxide oxidoreductase (MNXR60754_i), EC 1.11.1.15
   H2O + trypanothione disulfide(1+) + a primary alcohol <=> trypanothione(1+) + alkyl hydroperoxide  (intracellular)
   Genes: LOC9321638 [ARALYDRAFT_479867] or LOC9314640 [ARALYDRAFT_481044] or LOC9313084 [ARALYDRAFT_484491] or LOC9306735 [ARALYDRAFT_916125]

20. 2'-deoxyribonucleoside-diphosphate:tryparedoxin-disulfide 2'-oxidoreductase (MNXR18053_i), EC 1.17.4.1
   H2O + 2'-deoxyribonucleoside diphosphate + Tryparedoxin disulfide <=> ribonucleoside diphosphate + Tryparedoxin  (intracellular)
   Genes: LOC9321638 [ARALYDRAFT_479867] or LOC9314640 [ARALYDRAFT_481044] or LOC9313084 [ARALYDRAFT_484491] or LOC9306735 [ARALYDRAFT_916125]

21. S-adenosylmethioninamine:spermidine 3-aminopropyltransferase (MNXR4895_i), EC 2.5.1.16, 2.5.1.22
   H(+) + 5'-S-methyl-5'-thioadenosine + spermine(4+) <=> spermidine(3+) + S-adenosylmethioninaminium  (intracellular)
   Genes: LOC9324830 [ARALYDRAFT_476155] or LOC9300300 [ARALYDRAFT_495379] or LOC9329369 [ARALYDRAFT_889925] or LOC9307961 [ARALYDRAFT_909990]

22. S-adenosylmethioninamine:putrescine 3-aminopropyltransferase (MNXR4892_i), EC 2.5.1.16
   H(+) + spermidine(3+) + 5'-S-methyl-5'-thioadenosine <=> putrescine + S-adenosylmethioninaminium  (intracellular)
   Genes: LOC9324830 [ARALYDRAFT_476155] or LOC9300300 [ARALYDRAFT_495379] or LOC9329369 [ARALYDRAFT_889925] or LOC9307961 [ARALYDRAFT_909990]

23. S-adenosylmethioninamine:cadaverine 3-aminopropyltransferase (MNXR60752_i), EC 2.5.1.16
   H(+) + 5'-S-methyl-5'-thioadenosine + aminopropylcadaverine <=> S-adenosylmethioninaminium + cadaverine  (intracellular)
   Genes: LOC9324830 [ARALYDRAFT_476155] or LOC9300300 [ARALYDRAFT_495379] or LOC9329369 [ARALYDRAFT_889925] or LOC9307961 [ARALYDRAFT_909990]